Pathway: Drug metabolism - other enzymes - Taeniopygia guttata (zebra finch)
KEGG pathway tgu00983
Organism: Taeniopygia guttata (zebra finch) (Eukaryotes > Animals > Birds > Passeriformes)
Projected from a reference pathway through KEGG orthologs, so not all of it need apply to this organism.
Class: Metabolism > Xenobiotics biodegradation and metabolism

## Reactions
- Capecitabine (JAN/USP/INN) => 5'-Deoxy-5-fluorocytidine. Capecitabine + H2O <=> 5'-Deoxy-5-fluorocytidine + 1-Pentanol + CO2 (R08220, EC 3.1.1.1). Catalysed by carboxylesterase 1: 100225286; carboxylesterase 2: CES2 (100223441).
- 5'-Deoxy-5-fluorocytidine => Doxifluridine (JP19/INN). 5'-Deoxy-5-fluorocytidine + H2O <=> 5'-Deoxy-5-fluorouridine + Ammonia (R08221, EC 3.5.4.5). Catalysed by cytidine deaminase: CDA (100232725).
- Doxifluridine (JP19/INN) => Fluorouracil (JP19/USP/INN). 5'-Deoxy-5-fluorouridine + Orthophosphate <=> 5-FU + 5-Deoxyribose-1-phosphate (R08222, EC 2.4.2.4). Catalysed by thymidine phosphorylase: TYMP (115492593).
- Fluorouracil (JP19/USP/INN) => 5,6-Dihydro-5-fluorouracil. 5-FU + NADPH + H+ <=> 5,6-Dihydro-5-fluorouracil + NADP+ (R08226, EC 1.3.1.2). Catalysed by dihydropyrimidine dehydrogenase (NADP+): DPYD (100222559).
- 5,6-Dihydro-5-fluorouracil => alpha-Fluoro-beta-ureidopropionic acid. 5,6-Dihydro-5-fluorouracil + H2O <=> alpha-Fluoro-beta-ureidopropionic acid (R08227, EC 3.5.2.2). Catalysed by dihydropyrimidinase: DPYS (100224054).
- alpha-Fluoro-beta-ureidopropionic acid => alpha-Fluoro-beta-alanine. alpha-Fluoro-beta-ureidopropionic acid + H2O <=> alpha-Fluoro-beta-alanine + CO2 + Ammonia (R08228, EC 3.5.1.6). Catalysed by beta-ureidopropionase: UPB1 (100224765).
- Fluorouracil (JP19/USP/INN) <=> 5-Fluorouridine. 5-FU + alpha-D-Ribose 1-phosphate <=> 5-Fluorouridine + Orthophosphate (R08229, EC 2.4.2.3). Catalysed by uridine phosphorylase: UPP1 (100224766), UPP2 (100227727).
- 5-Fluorouridine => 5-Fluorouridine monophosphate. 5-Fluorouridine + ATP <=> 5-Fluorouridine monophosphate + ADP (R08232, EC 2.7.1.48). Catalysed by uridine kinase: UCK2 (100190152), UCKL1 (100218174), 100218564, UCK1 (100229204).
- 5-Fluorouridine monophosphate => 5-Fluorouridine diphosphate. ATP + 5-Fluorouridine monophosphate <=> ADP + 5-Fluorouridine diphosphate (R11891, EC 2.7.4.14). Catalysed by UMP-CMP kinase: CMPK1 (100229908).
- 5-Fluorouridine diphosphate => 5-Fluorodeoxyuridine diphosphate. 5-Fluorodeoxyuridine diphosphate + Thioredoxin disulfide + H2O <=> 5-Fluorouridine diphosphate + Thioredoxin (R11893, EC 1.17.4.1). Catalysed by ribonucleoside-diphosphate reductase subunit M1: RRM1 (115497664); ribonucleoside-diphosphate reductase subunit M2: RRM2 (100231721), RRM2B (100231760).
- 5-Fluorodeoxyuridine diphosphate => 5-Fluorodeoxyuridine triphosphate. ATP + 5-Fluorodeoxyuridine diphosphate <=> ADP + 5-Fluorodeoxyuridine triphosphate (R11895, EC 2.7.4.6). Catalysed by nucleoside-diphosphate kinase: NME2 (100190757), NME6 (100222652), NME3 (100229249), NME1 (100231279), NME7 (100232302), 115497263.
- 5-Fluorodeoxyuridine triphosphate => 5-Fluorodeoxyuridine monophosphate. 5-Fluorodeoxyuridine triphosphate + H2O <=> 5-Fluorodeoxyuridine monophosphate + Diphosphate (R11896, EC 3.6.1.23). Catalysed by dUTP diphosphatase: DUT (100190125).
- 5-Fluorodeoxyuridine monophosphate => 5-Fluorodeoxyuridine diphosphate. ATP + 5-Fluorodeoxyuridine monophosphate <=> ADP + 5-Fluorodeoxyuridine diphosphate (R11892, EC 2.7.4.14). Catalysed by UMP-CMP kinase: CMPK1.
- 5-Fluorouridine diphosphate => 5-Fluorouridine triphosphate. ATP + 5-Fluorouridine diphosphate <=> ADP + 5-Fluorouridine triphosphate (R11894, EC 2.7.4.6). Catalysed by nucleoside-diphosphate kinase: NME2, NME6, NME3, NME1, NME7, 115497263.
- Fluorouracil (JP19/USP/INN) <=> Floxuridine (USP/INN). 5-FU + 2-Deoxy-D-ribose 1-phosphate <=> 5-Fluorodeoxyuridine + Orthophosphate (R08230, EC 2.4.2.4). Catalysed by thymidine phosphorylase: TYMP.
- Floxuridine (USP/INN) => 5-Fluorodeoxyuridine monophosphate. 5-Fluorodeoxyuridine + ATP <=> 5-Fluorodeoxyuridine monophosphate + ADP (R08233, EC 2.7.1.21). Catalysed by thymidine kinase: TK1 (100223988).
- Fluorouracil (JP19/USP/INN) => 5-Fluorouridine monophosphate. 5-FU + 5-Phospho-alpha-D-ribose 1-diphosphate <=> 5-Fluorouridine monophosphate + Diphosphate (R08231, EC 2.4.2.10). Catalysed by uridine monophosphate synthetase: UMPS (100229392).
- Mercaptopurine (INN) => 6-Thiourate. 6-Mercaptopurine + 2 H2O + 2 Oxygen <=> 6-Thiourate + 2 Hydrogen peroxide (R08235, EC 1.17.3.2). Catalysed by xanthine dehydrogenase/oxidase: XDH (100222890).
- Mercaptopurine (INN) => 6-Methylmercaptopurine. 6-Mercaptopurine + S-Adenosyl-L-methionine <=> 6-Methylmercaptopurine + S-Adenosyl-L-homocysteine (R08236, EC 2.1.1.67). Catalysed by thiopurine S-methyltransferase: TPMT (100230777).
- 6-Methylmercaptopurine => 6-Methylthiopurine 5'-monophosphate ribonucleotide. 6-Methylmercaptopurine + 5-Phospho-alpha-D-ribose 1-diphosphate <=> 6-Methylthiopurine 5'-monophosphate ribonucleotide + Diphosphate (R08238, EC 2.4.2.8). Catalysed by hypoxanthine phosphoribosyltransferase: HPRT1 (100231349), 115496882.
- Mercaptopurine (INN) => 6-Thioinosine-5'-monophosphate. 6-Mercaptopurine + 5-Phospho-alpha-D-ribose 1-diphosphate <=> 6-Thioinosine-5'-monophosphate + Diphosphate (R08237, EC 2.4.2.8). Catalysed by hypoxanthine phosphoribosyltransferase: HPRT1, 115496882.
- 6-Thioinosine-5'-monophosphate => 6-Methylthiopurine 5'-monophosphate ribonucleotide. 6-Thioinosine-5'-monophosphate + S-Adenosyl-L-methionine <=> 6-Methylthiopurine 5'-monophosphate ribonucleotide + S-Adenosyl-L-homocysteine (R08239, EC 2.1.1.67). Catalysed by thiopurine S-methyltransferase: TPMT.
- 6-Thioinosine-5'-monophosphate => 6-Thioxanthine 5'-monophosphate. 6-Thioinosine-5'-monophosphate + NAD+ + H2O <=> 6-Thioxanthine 5'-monophosphate + NADH + H+ (R08240, EC 1.1.1.205). Catalysed by IMP dehydrogenase: IMPDH2 (100220774).
- 6-Thioxanthine 5'-monophosphate => 6-Thioguanosine monophosphate. 6-Thioxanthine 5'-monophosphate + ATP + L-Glutamine + H2O <=> 6-Thioguanosine monophosphate + AMP + Diphosphate + L-Glutamate (R08244, EC 6.3.5.2). Catalysed by GMP synthase (glutamine-hydrolysing): GMPS (100227486).
- 6-Thioguanosine monophosphate => 6-Methylthioguanosine monophosphate. 6-Thioguanosine monophosphate + S-Adenosyl-L-methionine <=> 6-Methylthioguanosine monophosphate + S-Adenosyl-L-homocysteine (R08246, EC 2.1.1.67). Catalysed by thiopurine S-methyltransferase: TPMT.
- 6-Mercaptopurine ribonucleoside triphosphate => 6-Thioinosine-5'-monophosphate. 6-Mercaptopurine ribonucleoside triphosphate + H2O <=> 6-Thioinosine-5'-monophosphate + Diphosphate (R08243, EC 3.6.1.66). Catalysed by XTP/dITP diphosphohydrolase: ITPA (100190278).
- Tioguanine (INN) => 6-Thioguanosine monophosphate. Thioguanine + 5-Phospho-alpha-D-ribose 1-diphosphate <=> 6-Thioguanosine monophosphate + Diphosphate (R08245, EC 2.4.2.8). Catalysed by hypoxanthine phosphoribosyltransferase: HPRT1, 115496882.
- Isoniazid (JP19/USP/INN) => N-Acetylisoniazid. Acetyl-CoA + Isoniazid <=> CoA + N-Acetylisoniazid (R08248, EC 2.3.1.5). Catalysed by arylamine N-acetyltransferase: NAT1 (115490547).
- N-Acetylisoniazid => Isonicotinic acid + Acetylhydrazine. N-Acetylisoniazid + H2O <=> Acetylhydrazine + Isonicotinic acid (R08249, EC 3.1.1.1). Catalysed by carboxylesterase 1: 100225286.
- Acetylhydrazine => N,N'-Diacetylhydrazine. Acetyl-CoA + Acetylhydrazine <=> CoA + N,N'-Diacetylhydrazine (R08250, EC 2.3.1.5). Catalysed by arylamine N-acetyltransferase: NAT1.
- Hydrazine => Acetylhydrazine. Acetyl-CoA + Hydrazine <=> CoA + Acetylhydrazine (R11902, EC 2.3.1.5). Catalysed by arylamine N-acetyltransferase: NAT1.
- Hepatotoxins => R-S-Glutathione. Hepatotoxins + Glutathione <=> R-S-Glutathione (R11905, EC 2.5.1.18). Catalysed by glutathione S-transferase: 100190204, MGST1 (100190322), 100190440, MGST3 (100190664), 100218258, 100219265, 100222749, 100228612, 100232469, MGST2 (105759187), 115490593, 115490595.
- Isoniazid (JP19/USP/INN) => Hydrazine + Isonicotinic acid. Isoniazid + H2O <=> Isonicotinic acid + Hydrazine (R08251, EC 3.1.1.1). Catalysed by carboxylesterase 1: 100225286.
- Irinotecan (INN) => SN-38. Irinotecan + H2O <=> SN-38 + 1,4'-Bipiperidine-1'-carboxylic acid (R08255, EC 3.1.1.1). Catalysed by carboxylesterase 1: 100225286; carboxylesterase 2: CES2.
- SN-38 => SN38 glucuronide. SN-38 + UDP-glucuronate <=> SN38 glucuronide + UDP (R08259, EC 2.4.1.17). Catalysed by glucuronosyltransferase: 100226418, 100229734, 116808581.
- SN38 glucuronide => SN-38. SN38 glucuronide + H2O <=> SN-38 + D-Glucuronate (R08260, EC 3.2.1.31). Catalysed by beta-glucuronidase: GUSB (100222352).
- NPC => SN-38. NPC + H2O <=> SN-38 + 4-Amino-1-piperidinecarboxylic acid (R08258, EC 3.1.1.1). Catalysed by carboxylesterase 1: 100225286; carboxylesterase 2: CES2.
- Isoniazid (JP19/USP/INN) => Isonicotinoyl radical. Isoniazid + Hydrogen peroxide <=> Isonicotinoyl radical + Diimine + 2 H2O (R11906, EC 1.11.2.2). Catalysed by myeloperoxidase: 116809116, 116809130.
